DUMP biosynthesis in Streptomyces fulvorobeus

Class: Pyrimidine metabolism. Proteins placed by automatic annotation (unreviewed entries).

Sub-pathway: dUMP from dCTP
Step 1 of 1: dCTP deaminase (dUMP-forming) (EC 3.5.4.30). Genes: dcd (Sfulv_28400, A0A7J0C6I3)
  dCTP + 2 H2O = dUMP + NH4(+) + diphosphate [RHEA:19205]

Sub-pathway: dUMP from dCTP (dUTP route)
Step 2 of 2: dUTP diphosphatase (EC 3.6.1.23). Genes: dut (Sfulv_46580, A0A7J0CCA6)
  dUTP + H2O = dUMP + diphosphate + H(+) [RHEA:10248]
